Organism: Microvirgula aerodenitrificans. Proteins placed by automatic annotation (unreviewed entries).

Sub-pathway: alpha-ribazole from 5,6-dimethylbenzimidazole
Step 1 of 2: nicotinate-nucleotide--dimethylbenzimidazole phosphoribosyltransferase (EC 2.4.2.21). Genes: cobT (DAI18_07310, A0A2S0P990)
  5,6-dimethylbenzimidazole + nicotinate beta-D-ribonucleotide = alpha-ribazole 5'-phosphate + nicotinate + H(+) [RHEA:11196]

Pathway: alpha-ribazole biosynthesis (nucleoside biosynthesis) in Microvirgula aerodenitrificans.
